Pathway: Lysine degradation - Spiractinospora alimapuensis
KEGG pathway saiu00310
Organism: Spiractinospora alimapuensis (Prokaryotes > Bacteria > Actinomycetota > Spiractinospora)
The steps and any description are KEGG's general ones. This genome's genes are matched to them by orthology.
Class: Metabolism > Amino acid metabolism

[Reactions]
* 5-Oxopentanoate <=> Glutarate. 5-Oxopentanoate + NAD+ + H2O <=> Glutarate + NADH + H+ (R02401, EC 1.2.1.20). Catalysed by succinate-semialdehyde dehydrogenase / glutarate-semialdehyde dehydrogenase: J4H86_04035, J4H86_15930.
* (S)-2-Hydroxyglutarate => 2-Oxoglutarate. (S)-2-Hydroxyglutarate + Quinone <=> 2-Oxoglutarate + Hydroquinone (R12217, EC 1.1.5.13). Catalysed by (S)-2-hydroxyglutarate dehydrogenase: lhgO (J4H86_26890).
* Glutaryl-CoA => Crotonoyl-CoA. Glutaryl-CoA + Electron-transferring flavoprotein <=> Crotonoyl-CoA + Reduced electron-transferring flavoprotein + CO2 (R02488, EC 1.3.8.6). Catalysed by glutaryl-CoA dehydrogenase: J4H86_05255.
* Crotonoyl-CoA => (S)-3-Hydroxybutanoyl-CoA. (S)-3-Hydroxybutanoyl-CoA <=> Crotonoyl-CoA + H2O (R03026, EC 4.2.1.17). Catalysed by enoyl-CoA hydratase: J4H86_22790.
* Acetoacetyl-CoA => Acetyl-CoA. 2 Acetyl-CoA <=> CoA + Acetoacetyl-CoA (R00238, EC 2.3.1.9). Catalysed by acetyl-CoA C-acetyltransferase: J4H86_11285, J4H86_21905.
* L-Lysine <=> D-Lysine (R00460, EC 5.1.1.10). Catalysed by amino-acid racemase: J4H86_06840, J4H86_18330.
* Enzyme N6-(dihydrolipoyl)lysine => Enzyme N6-(lipoyl)lysine. Enzyme N6-(dihydrolipoyl)lysine + NAD+ <=> Enzyme N6-(lipoyl)lysine + NADH + H+ (R07618, EC 1.8.1.4). Catalysed by dihydrolipoyl dehydrogenase: lpdA (J4H86_05630).
* 4-Trimethylammoniobutanal => 4-Trimethylammoniobutanoate. 4-Trimethylammoniobutanal + NAD+ + H2O <=> 4-Trimethylammoniobutanoate + NADH + H+ (R03283, EC 1.2.1.3). Catalysed by aldehyde dehydrogenase (NAD+): J4H86_09450, J4H86_26810.
